# Protein homeostasis > ubiquitin-proteasome system > ubiquitin-fold protein conjugation > Cullin-based ubiquitylation complexes > CUL3-BTB E3 ubiquitin ligase complexes > scaffold component CUL3

Organism: Salvia bowleyana
Source: MapMan bin assignment (PLAZA 5.0)

Genes assigned to this bin (2):
- SalBow8G1367
- SalBow2G1386

Identifier: 19.2.2.8.2.1
Parent bin: Protein homeostasis > ubiquitin-proteasome system > ubiquitin-fold protein conjugation > Cullin-based ubiquitylation complexes > CUL3-BTB E3 ubiquitin ligase complexes
